One subsystem of EMBL GEMs Labrenzia alba CECT 7551, a genome-scale metabolic model of Labrenzia alba CECT 7551: 13 reactions and 19 genes.
The model file names no subsystems; reactions are grouped by the subsystem or pathway that their identifiers have in BiGG, VMH, KEGG or MetaCyc, so a group may be only a fragment of its pathway.

1. Aspartate kinase, EC 2.7.2.4
   L-Aspartate + ATP ⇌ 4-Phospho-L-aspartate + ADP  (cytosol)
   Genes: WP_055679052.1

2. Aspartate-semialdehyde dehydrogenase, EC 1.2.1.11
   L-Aspartate 4-semialdehyde + Nicotinamide adenine dinucleotide phosphate + Phosphate ⇌ 4-Phospho-L-aspartate + H+ + Nicotinamide adenine dinucleotide phosphate - reduced  (cytosol)
   Genes: WP_055679150.1

3. L-allo-threonine dehydrogenase, EC 1.1.1.381
   L-Allo-threonine + Nicotinamide adenine dinucleotide phosphate ⇌ L-2-Amino-3-oxobutanoate + H+ + Nicotinamide adenine dinucleotide phosphate - reduced  (cytosol)
   Genes: WP_055676778.1

4. Homoserine dehydrogenase (NADPH), EC 1.1.1.3
   L-Homoserine + Nicotinamide adenine dinucleotide phosphate ⇌ L-Aspartate 4-semialdehyde + H+ + Nicotinamide adenine dinucleotide phosphate - reduced  (cytosol)
   Genes: WP_055675594.1 or WP_055676529.1

5. Dihydrodipicolinate synthase
   L-Aspartate 4-semialdehyde + Pyruvate → 2,3-Dihydrodipicolinate + H+ + 2 H2O  (cytosol)
   Genes: WP_055676877.1 or WP_055677726.1

6. Dihydrodipicolinate reductase (NADPH), EC 1.3.1.26
   2,3-Dihydrodipicolinate + H+ + Nicotinamide adenine dinucleotide phosphate - reduced → Nicotinamide adenine dinucleotide phosphate + 2,3,4,5-Tetrahydrodipicolinate  (cytosol)
   Genes: WP_055677188.1

7. Tetrahydrodipicolinate succinylase, EC 2.3.1.117
   H2O + Succinyl-CoA + 2,3,4,5-Tetrahydrodipicolinate → Coenzyme A + N-Succinyl-2-L-amino-6-oxoheptanedioate  (cytosol)
   Genes: WP_055675054.1 or WP_055677979.1

8. Succinyldiaminopimelate transaminase, EC 2.6.1.17
   2-Oxoglutarate + N-Succinyl-LL-2,6-diaminoheptanedioate ⇌ L-Glutamate + N-Succinyl-2-L-amino-6-oxoheptanedioate  (cytosol)
   Genes: WP_055674249.1 or WP_055676018.1 or WP_055677791.1

9. Homoserine kinase, EC 2.7.1.39
   ATP + L-Homoserine → ADP + H+ + O-Phospho-L-homoserine  (cytosol)
   Genes: WP_055675258.1

10. Threonine synthase, EC 4.2.3.1
   H2O + O-Phospho-L-homoserine → Phosphate + L-Threonine  (cytosol)
   Genes: WP_055675254.1

11. Succinyl-diaminopimelate desuccinylase, EC 3.5.1.18
   H2O + N-Succinyl-LL-2,6-diaminoheptanedioate → LL-2,6-Diaminoheptanedioate + Succinate  (cytosol)
   Genes: WP_055674834.1 or WP_055675052.1

12. Diaminopimelate epimerase, EC 5.1.1.7
   LL-2,6-Diaminoheptanedioate ⇌ Meso-2,6-Diaminoheptanedioate  (cytosol)
   Genes: WP_055677806.1

13. Diaminopimelate decarboxylase, EC 4.1.1.20
   Meso-2,6-Diaminoheptanedioate + H+ → CO2 + L-Lysine  (cytosol)
   Genes: WP_055679540.1

Genes: WP_055679150.1, WP_055679052.1, WP_055676778.1, WP_055679540.1, WP_055677806.1, WP_055677188.1, WP_055676877.1, WP_055677726.1, WP_055675594.1, WP_055676529.1, WP_055675258.1, WP_055674834.1, WP_055675052.1, WP_055674249.1, WP_055676018.1, WP_055677791.1, WP_055675054.1, WP_055677979.1, WP_055675254.1

Subsystem: Threonine and Lysine Metabolism